# Chromatin organisation > post-translational histone modification > histone deacetylation > HD1 histone deacetylase family > class-I histone deacetylase activities

Organism: Populus trichocarpa
Source: MapMan bin assignment (PLAZA 5.0)

Chromatin organisation > post-translational histone modification > histone deacetylation > HD1 histone deacetylase family > class-I histone deacetylase activities > HDA9-PWR deacetylation complex (5):
LOC7479891, LOC7490755, LOC18101163, LOC18099565, LOC7468404

Chromatin organisation > post-translational histone modification > histone deacetylation > HD1 histone deacetylase family > class-I histone deacetylase activities > SNL-HDA19 histone deacetylase complex (20):
LOC112323303, LOC18095308, LOC18097043, LOC18098185, LOC18105004, LOC18110919, LOC18110927, LOC7453794, LOC7456903, LOC7460792, LOC7461733, LOC7463023, LOC7465827, LOC7469070, LOC7472754, LOC7483776, LOC7484105, LOC7496475, Potri.005G088101, Potri.014G074000

Chromatin organisation > post-translational histone modification > histone deacetylation > HD1 histone deacetylase family > class-I histone deacetylase activities > histone deacetylase (HDA8) (6):
LOC18098185, LOC7453794, LOC7456903, LOC7490755, LOC7491105, LOC7496475

Identifier: 12.3.2.1.1
Parent bin: Chromatin organisation > post-translational histone modification > histone deacetylation > HD1 histone deacetylase family
Child terms with annotated genes: Chromatin organisation > post-translational histone modification > histone deacetylation > HD1 histone deacetylase family > class-I histone deacetylase activities > HDA9-PWR deacetylation complex (5); Chromatin organisation > post-translational histone modification > histone deacetylation > HD1 histone deacetylase family > class-I histone deacetylase activities > SNL-HDA19 histone deacetylase complex (20); Chromatin organisation > post-translational histone modification > histone deacetylation > HD1 histone deacetylase family > class-I histone deacetylase activities > histone deacetylase (HDA8) (6)
